Pentose phosphate pathway in Bradyrhizobium amphicarpaeae

Class: Carbohydrate degradation. Proteins placed by automatic annotation (unreviewed entries).

Sub-pathway: D-ribose 5-phosphate from D-ribulose 5-phosphate (non-oxidative stage)
Step 1 of 1: ribose-5-phosphate isomerase (EC 5.3.1.6). Genes: rpiA (CIT40_11625, A0A2U8Q3C2)
  aldehydo-D-ribose 5-phosphate = D-ribulose 5-phosphate [RHEA:14657]

Sub-pathway: D-glyceraldehyde 3-phosphate and beta-D-fructose 6-phosphate from D-ribose 5-phosphate and D-xylulose 5-phosphate (non-oxidative stage)
Step 2 of 3: transaldolase (EC 2.2.1.2). Genes: tal (CIT40_25625, A0A2U8PZ37)
  D-sedoheptulose 7-phosphate + D-glyceraldehyde 3-phosphate = D-erythrose 4-phosphate + beta-D-fructose 6-phosphate [RHEA:17053]

Sub-pathway: D-ribulose 5-phosphate from D-glucose 6-phosphate (oxidative stage)
Step 1 of 3: glucose-6-phosphate dehydrogenase (NADP(+)) (EC 1.1.1.49); glucose-6-phosphate dehydrogenase [NAD(P)(+)] (EC 1.1.1.363). Genes: zwf (CIT40_25635, A0A2U8PZF3)
  D-glucose 6-phosphate + NADP(+) = 6-phospho-D-glucono-1,5-lactone + NADPH + H(+) [RHEA:15841]
Step 2 of 3: 6-phosphogluconolactonase (EC 3.1.1.31). Genes: pgl (CIT40_25640, A0A2U8PZ40)
  6-phospho-D-glucono-1,5-lactone + H2O = 6-phospho-D-gluconate + H(+) [RHEA:12556]

Not placed at a step:
Other members. Genes: gnd (CIT40_25630, A0A2U8PZM6)
